AGORA2 Lactobacillus equicursoris 66c: Phenylalanine metabolism
Organism: Lactobacillus equicursoris 66c
4 reactions and 4 genes.
Reactions are grouped by the subsystem they have in other AGORA2 strains.

- 3-Dehydroquinate -> 3-Dehydroshikimate + H2O in the cytoplasm. 3-dehydroquinate dehydratase, irreversible (EC 4.2.1.10), encoded by BN146_RS04230. MetaNetX MNXR55233.
- 3-Dehydroshikimate + H+ + NADPH <-> NADP+ + Shikimate in the cytoplasm. shikimate dehydrogenase (EC 1.1.1.25), encoded by BN146_RS04220. MetaNetX MNXR55917.
- L-Arogenate + Oxaloacetate <-> L-aspartate + Prephenate in the cytoplasm. L-arogenate:2-oxoglutarate aminotransferase (EC 2.6.1.57), encoded by BN146_RS06145 or BN146_RS05040. MetaNetX MNXR8691.
- 2-Oxoglutarate + L-phenylalanine <-> L-glutamate + keto-phenylpyruvate in the cytoplasm. Phenylalanine Transaminase (EC 2.6.1.1, 2.6.1.42, 2.6.1.5, 2.6.1.57, 2.6.1.58, 2.6.1.9), encoded by BN146_RS06145 or BN146_RS05040. Rhea 25155; KEGG R00694; MetaNetX MNXR102631.